Organism: Ophiocordyceps australis. Proteins placed by automatic annotation (unreviewed entries).

Sub-pathway: L-alpha-aminoadipate from 2-oxoglutarate
Step 1 of 5: homocitrate synthase (EC 2.3.3.14). Genes: CDD81_6272 (A0A2C5Y8B7), CDD82_3608 (A0A2C5YGL6)
  acetyl-CoA + 2-oxoglutarate + H2O = (2R)-homocitrate + CoA + H(+) [RHEA:12929]
Step 3 of 5: homoaconitate hydratase (EC 4.2.1.36). Genes: CDD81_6863 (A0A2C5X994), CDD82_2730 (A0A2C5ZD92)
  (2R,3S)-homoisocitrate = cis-homoaconitate + H2O [RHEA:15485]

Sub-pathway: L-lysine from L-alpha-aminoadipate (fungal route)
Step 1 of 3: L-aminoadipate-semialdehyde dehydrogenase (EC 1.2.1.31); L-2-aminoadipate reductase (EC 1.2.1.95). Genes: CDD81_5199 (A0A2C5XU15)
  (S)-2-amino-6-oxohexanoate + NADP(+) + H2O = L-2-aminoadipate + NADPH + 2 H(+) [RHEA:12304]
  (S)-2-amino-6-oxohexanoate + AMP + diphosphate + NADP(+) = L-2-aminoadipate + NADPH + ATP + H(+) [RHEA:46936]
  (S)-2-amino-6-oxohexanoate + NAD(+) + H2O = L-2-aminoadipate + NADH + 2 H(+) [RHEA:12308]
Step 1 of 3: L-aminoadipate-semialdehyde dehydrogenase (EC 1.2.1.31); L-2-aminoadipate reductase (EC 1.2.1.95). Genes: CDD82_1532 (A0A2C5YGH7)
  (S)-2-amino-6-oxohexanoate + NAD(+) + H2O = L-2-aminoadipate + NADH + 2 H(+) [RHEA:12308]
  (S)-2-amino-6-oxohexanoate + NADP(+) + H2O = L-2-aminoadipate + NADPH + 2 H(+) [RHEA:12304]
  (S)-2-amino-6-oxohexanoate + AMP + diphosphate + NADP(+) = L-2-aminoadipate + NADPH + ATP + H(+) [RHEA:46936]
Step 3 of 3: saccharopine dehydrogenase (NAD(+), L-lysine-forming) (EC 1.5.1.7). Genes: CDD81_7904 (A0A2C5YHD4), CDD82_4056 (A0A2C5ZA56)
  L-saccharopine + NAD(+) + H2O = L-lysine + 2-oxoglutarate + NADH + H(+) [RHEA:12440]

Pathway: L-lysine biosynthesis via AAA pathway (amino-acid biosynthesis) in Ophiocordyceps australis.
